# Phenazine biosynthesis - Halomonas litopenaei
KEGG pathway hlb00405
Organism: Halomonas litopenaei (Prokaryotes > Bacteria > other Gammaproteobacteria > Halomonas)
The steps and any description are KEGG's general ones. This genome's genes are matched to them by orthology.
Only part of this genome's gene assignments is listed here.
Class: Metabolism > Biosynthesis of other secondary metabolites

[Reactions]
- Chorismate => Anthranilate. Chorismate + L-Glutamine <=> Anthranilate + Pyruvate + L-Glutamate (R00986, EC 4.1.3.27). Catalysed by anthranilate synthase component I: trpE (ACS8MR_05185).
